AMP biosynthesis via de novo pathway in Streptomyces phyllanthi

Class: Purine metabolism. Proteins placed by automatic annotation (unreviewed entries).

Sub-pathway: AMP from IMP
Step 1 of 2: adenylosuccinate synthase (EC 6.3.4.4). Genes: purA (FNH04_20140, A0A5N8W3R4)
  IMP + L-aspartate + GTP = N(6)-(1,2-dicarboxyethyl)-AMP + GDP + phosphate + 2 H(+) [RHEA:15753]
Step 2 of 2: adenylosuccinate lyase (EC 4.3.2.2). Genes: FNH04_15210 (A0A5N8W1R7)
  N(6)-(1,2-dicarboxyethyl)-AMP = fumarate + AMP [RHEA:16853]
  (2S)-2-[5-amino-1-(5-phospho-beta-D-ribosyl)imidazole-4-carboxamido]succinate = 5-amino-1-(5-phospho-beta-D-ribosyl)imidazole-4-carboxamide + fumarate [RHEA:23920]
